Tetrahydrofolate biosynthesis in Streptomyces angustmyceticus

Class: Cofactor biosynthesis. Proteins placed by automatic annotation (unreviewed entries).

Sub-pathway: 2-amino-4-hydroxy-6-hydroxymethyl-7,8-dihydropteridine diphosphate from 7,8-dihydroneopterin triphosphate
Step 3 of 4: dihydroneopterin aldolase (EC 4.1.2.25). Genes: folB (San01_35520, A0A5J4LLB4)
  7,8-dihydroneopterin = 6-hydroxymethyl-7,8-dihydropterin + glycolaldehyde [RHEA:10540]
Step 4 of 4: 2-amino-4-hydroxy-6-hydroxymethyldihydropteridine diphosphokinase (EC 2.7.6.3). Genes: San01_35530 (A0A5J4LHP6)
  6-hydroxymethyl-7,8-dihydropterin + ATP = (7,8-dihydropterin-6-yl)methyl diphosphate + AMP + H(+) [RHEA:11412]

Sub-pathway: 7,8-dihydrofolate from 2-amino-4-hydroxy-6-hydroxymethyl-7,8-dihydropteridine diphosphate and 4-aminobenzoate
Step 1 of 2: dihydropteroate synthase (EC 2.5.1.15). Genes: San01_35500 (A0A5J4LA42)
  (7,8-dihydropterin-6-yl)methyl diphosphate + 4-aminobenzoate = 7,8-dihydropteroate + diphosphate [RHEA:19949]

Not placed at a step:
Other members. Genes: San01_29030 (A0A5J4LG27)
